EMBL GEMs Photobacterium ganghwense DSM 22954: Glycine, serine, alanine, and threonine metabolism
Organism: Photobacterium ganghwense DSM 22954
3 reactions and 4 genes.
The model file names no subsystems; reactions are grouped by the subsystem or pathway that their identifiers have in BiGG, VMH, KEGG or MetaCyc, so a group may be only a fragment of its pathway.

- L-2-Amino-3-oxobutanoate + CoA => Acetyl-CoA + Glycine in the cytosol. Glycine C acetyltransferase  irreversible (EC 2.3.1.37), encoded by WP_047885603.1.
- L-Allo-threonine => Acetaldehyde + Glycine in the cytosol. L-allo-Threonine Aldolase (EC 4.1.2.5), encoded by WP_047883938.1 or WP_047884472.1.
- L-Threonine => Acetaldehyde + Glycine in the cytosol. Threonine aldolase (EC 4.1.2.5), encoded by WP_047883938.1 or WP_047884472.1 or WP_047884491.1.

Genes: WP_047885603.1, WP_047883938.1, WP_047884472.1, WP_047884491.1